27 > 5 > 6 > 2
Solanum tuberosum, MapMan bin assignment (Mercator4 v7, UniTato)

Identifier: 27.5.6.2
Parent bin: 27 > 5 > 6

Genes assigned to this bin (2):
- Soltu.DM.11G002890
- Soltu.DM.04G008760
